One subsystem of Path2Models BMID000000142483, a genome-scale metabolic model of Torulaspora delbrueckii: 34 reactions and 29 genes.
The model assigns no subsystems; reactions are grouped by the KEGG pathway of their KEGG reaction, so a group may be only a fragment of its pathway. Arrows are two-way because the pipeline did not curate directions.

1. L-serine hydro-lyase (adding homocysteine; L-cystathionine-forming), EC 4.2.1.22
   H2O + L-cystathionine dizwitterion <=> homocysteine zwitterion + L-serine  (intracellular)
   Genes: CYS4 [TDEL_0F02810]

2. L-cystathionine L-homocysteine-lyase (deaminating; pyruvate-forming), EC 4.4.1.8
   H2O + L-cystathionine dizwitterion <=> homocysteine zwitterion + NH4(+) + pyruvate  (intracellular)
   Genes: STR3 [TDEL_0B04660] or IRC7 [TDEL_0D06630]

3. 5-Methyltetrahydropteroyltri-L-glutamate:L-homocysteine S-methyltransferase, EC 2.1.1.14
   homocysteine zwitterion + 5-methyltetrahydropteroyltri-L-glutamate(4-) <=> tetrahydropteroyltri-L-glutamate(4-) + L-methionine zwitterion  (intracellular)
   Genes: MET6 [TDEL_0C01690] or TDEL0E00240 [TDEL_0E00240] or TDEL0E05690 [TDEL_0E05690]

4. R07396, EC 2.6.1.2, 2.6.1.42, 2.6.1.5, 2.6.1.57, 2.6.1.6, 2.6.1.73
   4-methylthio-2-oxobutanoate + L-glutamate <=> 2-oxoglutarate + L-methionine zwitterion  (intracellular)
   Genes: ARO8 [TDEL_0D05790]

5. L-cysteate:2-oxoglutarate aminotransferase, EC 2.6.1.1
   2-oxoglutarate + L-cysteate(1-) <=> 3-sulfonatopyruvate(2-) + L-glutamate  (intracellular)
   Genes: AAT2 [TDEL_0A01940] or AAT1 [TDEL_0A02510]

6. 3-sulfino-L-alanine:2-oxoglutarate aminotransferase, EC 2.6.1.-, 2.6.1.1
   2-oxoglutarate + 3-sulfino-L-alanine <=> 3-sulfinyl-pyruvate + L-glutamate  (intracellular)
   Genes: AAT2 [TDEL_0A01940] or AAT1 [TDEL_0A02510]

7. L-Cysteine:2-oxoglutarate aminotransferase, EC 2.6.1.1, 2.6.1.3
   2-oxoglutarate + L-cysteine zwitterion <=> 3-mercaptopyruvate + L-glutamate  (intracellular)
   Genes: AAT2 [TDEL_0A01940] or AAT1 [TDEL_0A02510]

8. 3-Mercaptopyruvate:cyanide sulfurtransferase, EC 2.8.1.2
   pyruvate + trioxidosulfanidosulfate(1-) <=> 3-mercaptopyruvate + HSO(3)(-)  (intracellular)
   Genes: TUM1 [TDEL_0A06360]

9. L-cysteine:2-oxoglutarate aminotransferase, EC 2.6.1.1
   2-oxoglutarate + L-cysteine zwitterion <=> 3-mercaptopyruvate + glutamate(1-)  (intracellular)
   Genes: AAT2 [TDEL_0A01940] or AAT1 [TDEL_0A02510]

10. 3-Mercaptolactate:NAD+ oxidoreductase, EC 1.1.1.27
   H(+) + NADH(2-) + 3-mercaptopyruvate <=> NAD(+) + 3-Mercaptolactate  (intracellular)
   Genes: TDEL0F00140 [TDEL_0F00140] or TDEL0H04490 [TDEL_0H04490]

11. L-Homoserine:NAD+ oxidoreductase, EC 1.1.1.3
   H(+) + NADH(2-) + L-aspartate 4-semialdehyde <=> L-homoserine zwitterion + NAD(+)  (intracellular)
   Genes: HOM6 [TDEL_0D00430]

12. L-homoserine:NADP+ oxidoreductase, EC 1.1.1.3
   H(+) + L-aspartate 4-semialdehyde + NADPH <=> L-homoserine zwitterion + NADP(+)  (intracellular)
   Genes: HOM6 [TDEL_0D00430]

13. Acetyl-CoA:L-homoserine O-acetyltransferase, EC 2.3.1.31
   CoA + O-acetyl-L-homoserine zwitterion <=> acetyl-CoA(4-) + L-homoserine zwitterion  (intracellular)
   Genes: MET2 [TDEL_0C06340] or TDEL0E02370 [TDEL_0E02370]

14. L-Aspartate-4-semialdehyde:NADP+ oxidoreductase (phosphorylating), EC 1.2.1.11
   H(+) + 4-phosphonato-L-aspartic acid(2-) + NADPH <=> L-aspartate 4-semialdehyde + NADP(+) + phosphate  (intracellular)
   Genes: HOM2 [TDEL_0F04620]

15. L-methionine:oxidized-thioredoxin S-oxidoreductase, EC 1.8.4.13, 1.8.4.14, 1.8.4.5
   thioredoxin + L-methionine S-oxide <=> thioredoxin disulfide + H2O + L-methionine zwitterion  (intracellular)
   Genes: TDEL0B07070 [TDEL_0B07070]

16. ATP:L-methionine S-adenosyltransferase, EC 2.5.1.6
   H2O + ATP + L-methionine zwitterion <=> diphosphate(3-) + S-adenosyl-L-methionine + phosphate  (intracellular)
   Genes: TDEL0C06440 [TDEL_0C06440]

17. S-adenosyl-L-methionine carboxy-lyase [(5-deoxy-5-adenosyl)(3-aminopropyl)methylsulfonium-forming], EC 4.1.1.50
   H(+) + S-adenosyl-L-methionine <=> CO(2) + S-adenosylmethioninaminium  (intracellular)
   Genes: SPE2 [TDEL_0B00970]

18. S-adenosylmethioninamine:putrescine 3-aminopropyltransferase, EC 2.5.1.16
   H(+) + spermidine(3+) + 5'-S-methyl-5'-thioadenosine <=> putrescine + S-adenosylmethioninaminium  (intracellular)
   Genes: SPE3 [TDEL_0C05050]

19. S-adenosylmethioninamine:spermidine 3-aminopropyltransferase, EC 2.5.1.16, 2.5.1.22
   H(+) + 5'-S-methyl-5'-thioadenosine + spermine(4+) <=> spermidine(3+) + S-adenosylmethioninaminium  (intracellular)
   Genes: SPE3 [TDEL_0C05050]

20. S-Adenosyl-L-methionine:L-homocysteine S-methyltransferase, EC 2.1.1.-, 2.1.1.10
   H(+) + S-adenosyl-L-homocysteine + L-methionine zwitterion <=> homocysteine zwitterion + S-adenosyl-L-methionine  (intracellular)
   Genes: TDEL0E00240 [TDEL_0E00240] or TDEL0E05690 [TDEL_0E05690] or MET6 [TDEL_0C01690]

21. S-Adenosyl-L-homocysteine hydrolase, EC 3.3.1.1
   S-adenosyl-L-homocysteine + H2O <=> homocysteine zwitterion + adenosine  (intracellular)
   Genes: SAH1 [TDEL_0D06130]

22. 5-Methyltetrahydrofolate:L-homocysteine S-methyltransferase, EC 2.1.1.13, 2.1.1.14
   L-methionine zwitterion + (6S)-5,6,7,8-tetrahydrofolate <=> homocysteine zwitterion + 5-methyltetrahydrofolate(2-)  (intracellular)
   Genes: MET6 [TDEL_0C01690] or TDEL0E00240 [TDEL_0E00240] or TDEL0E05690 [TDEL_0E05690]

23. Trimethylaminoacetate:L-homosysteine S-methyltransferase, EC 2.1.1.5
   homocysteine zwitterion + betaine <=> N,N-dimethylglycine zwitterion + L-methionine zwitterion  (intracellular)
   Genes: MET6 [TDEL_0C01690] or TDEL0E00240 [TDEL_0E00240] or TDEL0E05690 [TDEL_0E05690]

24. L-Methionine:oxygen oxidoreductase (deaminating), EC 1.4.3.2
   H2O + dioxygen + L-methionine zwitterion <=> NH4(+) + hydrogen peroxide + 4-methylthio-2-oxobutanoate  (intracellular)
   Genes: ARO8 [TDEL_0D05790]

25. 1,2-dihydroxy-5-(methylthio)pent-1-en-3-one:oxygen oxidoreductase (formate-forming), EC 1.13.11.54
   H(+) + 4-methylthio-2-oxobutanoate + formate <=> dioxygen + 1,2-dihydroxy-3-keto-5-methylthiopentene  (intracellular)
   Genes: ADI1 [TDEL_0H03380]

26. 1,2-dihydroxy-5-(methylthio)pent-1-en-3-one:oxygen oxidoreductase (formate- and CO-forming), EC 1.13.11.53
   H(+) + dioxygen + 1,2-dihydroxy-3-keto-5-methylthiopentene <=> H(+) + 3-(methylthio)propionate + carbon monoxide(1+) + formate  (intracellular)
   Genes: ADI1 [TDEL_0H03380]

27. 2-hydroxy-5-(methylthio)-3-oxopent-1-enyl phosphate phosphohydrolase, EC 3.1.3.77, 3.1.3.87
   H2O + 5-(methylsulfanyl)-2,3-dioxopentyl phosphate(2-) <=> H(+) + 1,2-dihydroxy-3-keto-5-methylthiopentene + phosphate  (intracellular)
   Genes: UTR4 [TDEL_0C02580]

28. L-Cystine L-Cysteine-lyase (deaminating), EC 4.4.1.1, 4.4.1.8
   H2O + L-cystine zwitterion <=> NH4(+) + pyruvate + 3-disulfanyl-L-alanine zwitterion  (intracellular)
   Genes: STR3 [TDEL_0B04660] or IRC7 [TDEL_0D06630]

29. L-Cysteine hydrogen-sulfide-lyase (deaminating; pyruvate-forming), EC 4.1.99.1, 4.4.1.1, 4.4.1.8
   H2O + L-cysteine zwitterion <=> H(+) + NH4(+) + pyruvate + hydrogen sulfide  (intracellular)
   Genes: STR3 [TDEL_0B04660] or IRC7 [TDEL_0D06630]

30. O3-acetyl-L-serine:hydrogen-sulfide 2-amino-2-carboxyethyltransferase, EC 2.5.1.47, 2.5.1.49, 2.5.1.65, 4.2.99.8
   acetate + L-cysteine zwitterion <=> O-acetyl-L-serine zwitterion + hydrogen sulfide  (intracellular)
   Genes: TDEL0D01810 [TDEL_0D01810] or MCY1 [TDEL_0D03030]

31. ATP:L-aspartate 4-phosphotransferase, EC 2.7.2.4
   ATP + L-aspartate(1-) <=> 4-phosphonato-L-aspartic acid(2-) + ADP  (intracellular)
   Genes: HOM3 [TDEL_0H02190]

32. S-methyl-5-thio-D-ribulose-1-phosphate hydro-lyase, EC 4.2.1.109
   H2O + 5-(methylsulfanyl)-2,3-dioxopentyl phosphate(2-) <=> S-methyl-5-thio-D-ribulose 1-phosphate(2-)  (intracellular)
   Genes: MDE1 [TDEL_0E05000]

33. 5-Methylthio-5-deoxy-D-ribose-1-phosphate ketol-isomerase, EC 5.3.1.23
   S-methyl-5-thio-alpha-D-ribose 1-phosphate(2-) <=> S-methyl-5-thio-D-ribulose 1-phosphate(2-)  (intracellular)
   Genes: MRI1 [TDEL_0F03340]

34. S-methyl-5'-thioadenosine:phosphate S-methyl-5-thio-alpha-D-ribosyl-transferase, EC 2.4.2.28
   adenine + S-methyl-5-thio-alpha-D-ribose 1-phosphate(2-) <=> 5'-S-methyl-5'-thioadenosine + phosphate  (intracellular)
   Genes: MEU1 [TDEL_0E04250]

Genes: CYS4, HOM3, HOM2, HOM6, ARO8, ADI1, MDE1, MRI1, MEU1, SPE3, SPE2, TDEL0B07070, STR3, IRC7, MET6, TDEL0E00240, TDEL0E05690, TDEL0C06440, SAH1, UTR4, TDEL0D01810, MCY1, AAT2, AAT1, TUM1, TDEL0F00140, TDEL0H04490, MET2, TDEL0E02370

Subsystem: Cysteine and methionine metabolism